Sulfur relay system - Pseudolactococcus raffinolactis
KEGG pathway lrn04122
Organism: Pseudolactococcus raffinolactis (Prokaryotes > Bacteria > Bacilli > Pseudolactococcus)
Projected from a reference pathway through KEGG orthologs, so not all of it need apply to this organism.
Class: Genetic Information Processing > Folding, sorting and degradation

[Interactions and regulation (reference wiring, genes placed by orthology)]
CMV25_06345 [iscS]/CMV25_08060 [iscS] activates CMV25_06350 [thiI].

[Genes]
CMV25_06345: aminotransferase [K04487; EC 2.8.1.7]
CMV25_08060: aminotransferase [K04487; EC 2.8.1.7]
CMV25_01405: tRNA 2-thiouridine(34) synthase MnmA [K00566; EC 2.8.1.13]
CMV25_06350: tRNA 4-thiouridine(8) synthase ThiI [K03151; EC 2.8.1.4]
